Organism: Oryza sativa ssp. indica
Source: MapMan bin assignment (PLAZA 5.0)

Component PnsB1/NDF1 (1):
OsR498G0815615900.01

Component PnsB2/NDF2 (1):
OsR498G0305256800.01

Component PnsB4/NDF6 (1):
OsR498G0204758500.01

MapMan bin: Photosynthesis > photophosphorylation > chlororespiration > NADH dehydrogenase-like (NDH) complex > subcomplex B
Identifier: 1.1.8.1.3
Parent bin: Photosynthesis > photophosphorylation > chlororespiration > NADH dehydrogenase-like (NDH) complex
Child terms with annotated genes: Photosynthesis > photophosphorylation > chlororespiration > NADH dehydrogenase-like (NDH) complex > subcomplex B > component PnsB1/NDF1 (1); Photosynthesis > photophosphorylation > chlororespiration > NADH dehydrogenase-like (NDH) complex > subcomplex B > component PnsB2/NDF2 (1); Photosynthesis > photophosphorylation > chlororespiration > NADH dehydrogenase-like (NDH) complex > subcomplex B > component PnsB4/NDF6 (1)
